Organism: Candidatus Pantoea varia. Proteins placed by automatic annotation (unreviewed entries).

Sub-pathway: dTMP from thymine
Step 1 of 2: thymidine phosphorylase (EC 2.4.2.4); pyrimidine-nucleoside phosphorylase (EC 2.4.2.2). Genes: deoA (SAMN05428971_3542, A0A1I5G2S7)
  thymidine + phosphate = 2-deoxy-alpha-D-ribose 1-phosphate + thymine [RHEA:16037]

Pathway: dTMP biosynthesis via salvage pathway (pyrimidine metabolism) in Candidatus Pantoea varia.
